Organism: Candidatus Melainabacteria bacterium, genome GCA_016699165.1 (Other_Bacteria); 2 of 37 orthologous groups of one pathway present.

- MltE, Lytic murein transglycosylase or regulatory protein (may contain LysM/invasin domain), includes type III secretion system proteins IagB/IpgF/YsaH (COG0741): IPG59_14080 (QQR56132.1, 746 aa)
- YopM, Type III secretion system effector YopM, contains leucine-rich repeats (COG4886): IPG59_02245 (QQR58335.1, 285 aa), IPG59_09395 (QQR59682.1, 293 aa), IPG59_16565 (QQR56602.1, 428 aa), IPG59_20695 (QQR57368.1, 697 aa), IPG59_21515 (QQR57525.1, 933 aa)
Not found in this genome: FlgN (COG3418), LcrH (COG6021), LcrQ (COG6030), SctA (COG6009), SctB (COG6010), SctD (COG6011), SctE (COG5613), SctF (COG6012), SctG (COG3126), SctI (COG6013), SctJ (COG4669), SctK (COG6014), SctL (COG1317), SctN (COG1157), SctO (COG6015), SctP (COG6016), SctQ (COG1886), SctR (COG4790), SctS (COG4794), SctT (COG4791), SctU (COG4792), SctV (COG4789), SctW (COG6017), SycN (COG6023), TyeA (COG6024), YlqH (COG2257), YopE (COG6025), YopH (COG5599), YopP (COG6026), YopR (COG6028), YopT (COG6029), YscB (COG6020), YscE (COG6019), YscG (COG6018), YscX (COG6022)

Pathway or system: Type III secretion system.
